One subsystem of EMBL GEMs Orenia metallireducens Z6, a genome-scale metabolic model of Orenia metallireducens Z6: 6 reactions and 3 genes.
The model file names no subsystems; reactions are grouped by the subsystem or pathway that their identifiers have in BiGG, VMH, KEGG or MetaCyc, so a group may be only a fragment of its pathway.

- H2O + 3'-AMP -> Adenosine + Phosphate in the cytosol. 3  nucleotidase  3  AMP (EC 3.1.3.6), encoded by WP_068714952.1.
- H2O + 3'-UMP -> Phosphate + Uridine in the cytosol. 3  nucleotidase  3  UMP (EC 3.1.3.6), encoded by WP_068714952.1.
- H2O + 3'-cmp -> Cytidine + Phosphate in the cytosol. 3  nucleotidase  3  cMP (EC 3.1.3.6), encoded by WP_068714952.1.
- H2O + 3'-GMP -> Guanosine + Phosphate in the cytosol. 3  nucleotidase  guanosine 3  phosphate (EC 3.1.3.6), encoded by WP_068714952.1.
- ATP + Deoxycytidine -> ADP + DCMP + H+ in the cytosol. Deoxycytidine kinase (EC 2.7.1.145, 2.7.1.213, 2.7.1.74), encoded by WP_068718489.1.
- ATP + 2-(Formamido)-N1-(5-phospho-D-ribosyl)acetamidine -> ADP + 5-amino-1-(5-phospho-D-ribosyl)imidazole + H+ + Phosphate in the cytosol. Phosphoribosylaminoimidazole synthetase (EC 6.3.3.1), encoded by WP_068714610.1.

Genes: WP_068714952.1, WP_068718489.1, WP_068714610.1

Subsystem: Nucleotides and nucleic acids